Murein Recycling in Corynebacterium genitalium ATCC 33030
Subsystem of EMBL GEMs Corynebacterium genitalium ATCC 33030, a genome-scale metabolic model of Corynebacterium genitalium ATCC 33030. It holds 10 reactions and 4 genes.
The model file names no subsystems; reactions are grouped by the subsystem or pathway that their identifiers have in BiGG, VMH, KEGG or MetaCyc, so a group may be only a fragment of its pathway.

1. D-alanine-D-alanine dipeptidase (ALAALAD), EC 3.4.13.22
   D-Alanyl-D-alanine + H2O → 2 D-Alanine  (cytosol)
   Genes: WP_005286379.1

2. Murein D,D-endopeptidase (murein5px4p) (periplasm) (MDDEP3pp)
   H2O + Two disacharide linked murein units, pentapeptide crosslinked tetrapeptide (A2pm->D-ala) (middle of chain) → Two linked disacharide pentapeptide and tetrapeptide murein units (uncrosslinked, middle of chain)  (periplasm)
   Genes: WP_005288511.1

3. Murein D,D-endopeptidase (murein4px4px4p) (periplasm) (MDDEP4pp)
   H2O + Three disacharide linked murein units (tetrapeptide crosslinked tetrapeptide (A2pm->D-ala) & tetrapeptide corsslinked tetrapeptide (A2pm->D-ala)) (middle of chain) → Three disacharide linked murein units (tetrapeptide crosslinked tetrapeptide (A2pm->D-ala), one uncrosslinked tetrapaptide) (middle of chain)  (periplasm)
   Genes: WP_005288511.1

4. Murein lytic transglycosylase (murein4px4p4p) (periplasm) (MLTGY4pp)
   Three disacharide linked murein units (tetrapeptide crosslinked tetrapeptide (A2pm->D-ala), one uncrosslinked tetrapaptide) (middle of chain) → N-Acetyl-D-glucosamine(anhydrous)N-Acetylmuramyl-tetrapeptide + Two disacharide linked murein units, tetrapeptide corsslinked tetrapeptide (A2pm->D-ala) (middle of chain)  (periplasm)

5. N-Acetyl-D-glucosamine(anhydrous)N-Acetylmuramyl-tetrapeptide amidase (periplasm) (AGM4PApp)
   N-Acetyl-D-glucosamine(anhydrous)N-Acetylmuramyl-tetrapeptide + H2O → L-alanine-D-glutamate-meso-2,6-diaminoheptanedioate-D-alanine + N-Acetyl-D-glucosamine(anhydrous)N-Acetylmuramic acid  (periplasm)

6. Murein D,D-endopeptidase (murein4px4p) (periplasm) (MDDEP1pp)
   H2O + Two disacharide linked murein units, tetrapeptide corsslinked tetrapeptide (A2pm->D-ala) (middle of chain) → Two linked disacharide tetrapeptide murein units (uncrosslinked, middle of chain)  (periplasm)
   Genes: WP_005288511.1

7. Murein lytic transglycosylase (murein4p4p) (periplasm) (MLTGY1pp)
   Two linked disacharide tetrapeptide murein units (uncrosslinked, middle of chain) → 2 N-Acetyl-D-glucosamine(anhydrous)N-Acetylmuramyl-tetrapeptide  (periplasm)

8. Murein L,D-endopeptidase (murein5px3p) (periplasm) (MLDEP2pp)
   H2O + Two disacharide linked murein units, pentapeptide corsslinked tripeptide (A2pm->A2pm) (middle of chain) → Two linked disacharide pentapeptide and tripeptide murein units (uncrosslinked, middle of chain)  (periplasm)
   Genes: WP_005291376.1 or WP_005291378.1

9. Murein lytic transglycosylase (murein4p3p) (periplasm) (MLTGY2pp)
   Two linked disacharide tetrapeptide and tripeptide murein units (uncrosslinked, middle of chain) → N-Acetyl-D-glucosamine(anhydrous)N-Acetylmuramyl-tripeptide + N-Acetyl-D-glucosamine(anhydrous)N-Acetylmuramyl-tetrapeptide  (periplasm)

10. N-Acetyl-D-glucosamine(anhydrous)N-Acetylmuramyl-tripeptide amidase (periplasm) (AGM3PApp)
   N-Acetyl-D-glucosamine(anhydrous)N-Acetylmuramyl-tripeptide + H2O → L-alanine-D-glutamate-meso-2,6-diaminoheptanedioate + N-Acetyl-D-glucosamine(anhydrous)N-Acetylmuramic acid  (periplasm)